# Chloroalkane and chloroalkene degradation - Algoriphagus halophytocola
KEGG pathway ahao00625
Organism: Algoriphagus halophytocola (Prokaryotes > Bacteria > Bacteroidota > Algoriphagus)
Derived from the reference map by orthology, which does not show that the pathway is active here.
Only part of this genome's gene assignments is listed here.
Class: Metabolism > Xenobiotics biodegradation and metabolism

Reactions:
* Chloroacetaldehyde => Chloroacetic acid. Chloroacetaldehyde + NAD+ + H2O <=> Chloroacetic acid + NADH + H+ (R05286, EC 1.2.1.3). Catalysed by aldehyde dehydrogenase (NAD+): OM944_13985.
* trans-3-Chloroallyl aldehyde => trans-3-Chloroacrylic acid. trans-3-Chloroallyl aldehyde + H2O <=> trans-3-Chloroacrylic acid + 2 H+ (R05237, EC 1.2.1.3). Catalysed by aldehyde dehydrogenase (NAD+): OM944_13985.
* cis-3-Chloroallyl aldehyde => cis-3-Chloroacrylic acid. cis-3-Chloroallyl aldehyde + H2O <=> cis-3-Chloroacrylic acid + 2 H+ (R05238, EC 1.2.1.3). Catalysed by aldehyde dehydrogenase (NAD+): OM944_13985.
